A KEGG organism pathway
Organism: Corynebacterium pseudopelargi (Prokaryotes > Bacteria > Actinomycetota > Corynebacterium)
Projected from a reference pathway through KEGG orthologs, so not all of it need apply to this organism.

Interactions and regulation (reference wiring, genes placed by orthology)
  iscS activates sseA1/sseA2.
  CPPEL_10780 [moaD] binds moeZ2.
  iscS activates moeZ2.

Genes
  iscS (CPPEL_06705): Cysteine desulfurase [K04487; EC 2.8.1.7]
  sseA1 (CPPEL_01235): 3-mercaptopyruvate sulfurtransferase [K01011; EC 2.8.1.1, 2.8.1.2]
  sseA2 (CPPEL_08780): Putative thiosulfate sulfurtransferase SseA [K01011; EC 2.8.1.1, 2.8.1.2]
  mnmA (CPPEL_06695): tRNA-specific 2-thiouridylase MnmA [K00566; EC 2.8.1.13]
  moaA (CPPEL_06850): Cyclic pyranopterin monophosphate synthase [K03639; EC 4.1.99.22]
  CPPEL_10780: ThiS family protein [K03636]
  moeZ2 (CPPEL_10790): putative adenylyltransferase/sulfurtransferase MoeZ [K21147; EC 2.7.7.80, 2.7.7.-, 2.8.1.11, 2.8.1.-]
  moaC2 (CPPEL_06860): Cyclic pyranopterin monophosphate synthase accessory protein 2 [K03637; EC 4.6.1.17]
  thiS (CPPEL_00320): Sulfur carrier protein ThiS [K03154]

Compounds on the reference map, across all species
S-Adenosyl-L-methionine; L-Alanine; GTP; L-Cysteine; Thiamine; tRNA uridine; O-Acetyl-L-serine; Molybdopterin; tRNA containing 2-thiouridine; Molybdoenzyme molybdenum cofactor; Precursor Z

The pathway described above: Sulfur relay system - Corynebacterium pseudopelargi
KEGG pathway cpso04122
Class: Genetic Information Processing > Folding, sorting and degradation

Ubiquitin and ubiquitin-like proteins (Ubls) are signalling messengers that control many cellular functions, such as cell proliferation, apoptosis, and DNA repair. It is suggested that Ub-protein modification evolved from prokaryotic sulfurtransfer systems. Molybdenum cofactor (Moco) and thiamin are sulfur-containing cofactors whose biosynthesis includes a key sulfur transfer step that uses unique sulfur carrier proteins, MoaD and ThiS. Ubiquitin, MoaD, and ThiS are all structurally related proteins whose C-termini are activated through adenylation by homologous E1-like enzymes. s2T biosynthesis may share similar chemistry with Moco and thiamin synthesis. In Saccharomyces cerevisiae, Urm1 and Uba4 function as part of a ubl protein conjugation system, though they have sequence homology to bacterial sulfur-transfer enzymes and the ability to function in sulfur transfer.

Related pathways
  Cysteine and methionine metabolism; Thiamine metabolism; Folate biosynthesis
